# Rhodococcus sp. 2G

Carbohydrate-active enzymes of this genome, by CAZy family (locus or protein name [GenBank protein]).
Taxonomy ID: 1570939
Lineage: cellular organisms; Bacteria; Bacillati; Actinomycetota; Actinomycetes; Mycobacteriales; Nocardiaceae; Rhodococcus; unclassified Rhodococcus (in: high G+C Gram-positive bacteria)
Glycoside Hydrolases (GH) in 12 proteins; GlycosylTransferases (GT) in 7 proteins; Carbohydrate Esterases (CE) in 2 proteins

GH3 (1): BO226_03450 [APE08394.1]
GH13 (1): BO226_00240 [APE07854.1]
GH15 (2): BO226_01085 [APE07990.1]; BO226_00925 (fragment) [APE07962.1]
GH43 (1): BO226_02230 [APE08187.1]
GH77 (1): BO226_04020 [APE08488.1]
GH178 (1): BO226_00090 [APE07826.1]
GHnc (5): BO226_01630 [APE08087.1]; BO226_00540 [APE07901.1]; BO226_02870 [APE08290.1]; BO226_01935 [APE08133.1]; BO226_02660 [APE08259.1]
GT1 (1): BO226_03270 [APE08359.1]
GT2 (1): BO226_00340 [APE07870.1]
GT4 (1): BO226_00080 [APE07824.1]
GT39 (1): BO226_01565 [APE08075.1]
GT81 (1): BO226_02805 [APE08281.1]
GT87 (1): BO226_02680 (fragment) [APE08262.1]
GT119 (1): BO226_03765 [APE08443.1]
CE14 (2): BO226_02705 [APE08265.1]; BO226_01950 [APE08136.1]